Kinesins

Organism: Danio rerio
Source: Reactome R-DRE-983189; GO: microtubule-based movement (GO:0007018)

Inferred computationally, by protein orthology, from the curated human pathway; names of forms and residue numbers follow that pathway's proteins.

Evidence (PubMed): 18626067, 20930137, 15479732, 19851335

Part of: Factors involved in megakaryocyte development and platelet production

Steps (the source gives no order):

Step 1. Kinesin-1 is a heterotetramer
Reaction: 2 KLC1,KLC2,KLC3,KLC4 + 2 KIF5A (kif5aa) → Kinesin-1
Takes place in: cytosol
Where:
  KLC1,KLC2,KLC3,KLC4 = any of KLC3
  Kinesin-1 = complex of 2 KLC1,KLC2,KLC3,KLC4, 2 KIF5A (kif5aa)
Evidence (PubMed): 1607388, 3130248, 3134048, 20547877

Step 2. Chromokinesins form dimers
Reaction: 2 Chromokinesin monomers → Chromokinesin dimers
Takes place in: cytosol
Where:
  Chromokinesin monomers = any of KIF4, KIF22
  KIF4 = any of KIF4A, KIF4B
  Chromokinesin dimers = any of Kinesin-10, Kinesin-4 homodimers
  Kinesin-10 = complex of 2 KIF22
  Kinesin-4 homodimers = any of KIF4A homodimer, KIF4B homodimer
  KIF4A homodimer = complex of 2 KIF4A
  KIF4B homodimer = complex of 2 KIF4B
Evidence (PubMed): 15326200, 15946846, 8599929, 7929562, 12606572

Step 3. Kinesin-13 is a dimer
Reaction: 2 KIF2C → MCAK dimer
Takes place in: cytosol
Where:
  MCAK dimer = complex of 2 KIF2C
Evidence (PubMed): 17538014, 9989498, 7822426

Step 4. Kinesin-3 is a dimer
Reaction: 2 Kinesin-3 monomers → Kinesin-3 dimers
Takes place in: cytosol
Where:
  Kinesin-3 monomers = any of KIF3A, KIF3B
  Kinesin-3 dimers = any of KIF3A dimer, KIF3B dimer
  KIF3A dimer = complex of 2 KIF3A
  KIF3B dimer = complex of 2 KIF3B
Evidence (PubMed): 9548721, 7528108, 19338388, 7539720

Step 5. Kinesin-5 is a homotetramer
Reaction: 4 KIF11 → Kinesin-5 homotetramer
Takes place in: cytosol
Where:
  Kinesin-5 homotetramer = complex of 4 KIF11
Evidence (PubMed): 8083185, 8548803, 15875026, 17846176

Step 6. Kinesin-7 is a dimer
Reaction: 2 CENPE → CENP-E dimer
Takes place in: cytosol
Where:
  CENP-E dimer = complex of 2 CENPE
Evidence (PubMed): 18342609, 8743943, 2022189, 12361599

Genes (9): cenpe, kif11, kif22, kif2c, kif3a, kif3b, kif4, kif5aa, klc3